# Pyrimidine metabolism - Acinetobacter lwoffii
KEGG pathway alw00240
Organism: Acinetobacter lwoffii (Prokaryotes > Bacteria > other Gammaproteobacteria > Acinetobacter)
Genes are placed on KEGG's reference pathway by orthology. The organism may not use every step.
Class: Metabolism > Nucleotide metabolism

[Pyrimidine ribonucleotide biosynthesis, UMP => UDP/UTP,CDP/CTP (module M00052, complete in this genome)]
1. UMP <=> UDP. ATP + UMP <=> ADP + UDP (R00158, EC 2.7.4.22). Catalysed by uridylate kinase: pyrH (FOB21_16555).
2. UDP <=> UTP. ATP + UDP <=> ADP + UTP (R00156, EC 2.7.4.6). Catalysed by nucleoside-diphosphate kinase: FOB21_12385.
3. UTP => CTP. ATP + UTP + Ammonia <=> ADP + Orthophosphate + CTP (R00571, EC 6.3.4.2). Catalysed by CTP synthase: FOB21_02500. Alternatively: ATP + UTP + L-Glutamine + H2O <=> ADP + Orthophosphate + CTP + L-Glutamate (R00573, EC 6.3.4.2). Catalysed by CTP synthase: FOB21_02500.
4. CTP <=> CDP. ATP + CDP <=> ADP + CTP (R00570, EC 2.7.4.6). Catalysed by nucleoside-diphosphate kinase: FOB21_12385.

[Deoxyribonucleotide biosynthesis, ADP/GDP/CDP/UDP => dATP/dGTP/dCTP/dUTP (module M00053, complete in this genome)]
1. ADP => dADP. dADP + Thioredoxin disulfide + H2O <=> Thioredoxin + ADP (R02017, EC 1.17.4.1). Catalysed by ribonucleoside-diphosphate reductase alpha chain: FOB21_06320; ribonucleoside-diphosphate reductase beta chain: FOB21_06325.
2. dADP => dATP. ATP + dADP <=> ADP + dATP (R01137, EC 2.7.4.6). Catalysed by nucleoside-diphosphate kinase: FOB21_12385.
3. New starting compound: GDP => dGDP. dGDP + Thioredoxin disulfide + H2O <=> GDP + Thioredoxin (R02019, EC 1.17.4.1). Catalysed by ribonucleoside-diphosphate reductase alpha chain: FOB21_06320; ribonucleoside-diphosphate reductase beta chain: FOB21_06325.
4. dGDP => dGTP. ATP + dGDP <=> ADP + dGTP (R01857, EC 2.7.4.6). Catalysed by nucleoside-diphosphate kinase: FOB21_12385.
5. New starting compound: CDP => dCDP. dCDP + Thioredoxin disulfide + H2O <=> Thioredoxin + CDP (R02024, EC 1.17.4.1). Catalysed by ribonucleoside-diphosphate reductase alpha chain: FOB21_06320; ribonucleoside-diphosphate reductase beta chain: FOB21_06325.
6. dCDP <=> dCTP. ATP + dCDP <=> ADP + dCTP (R02326, EC 2.7.4.6). Catalysed by nucleoside-diphosphate kinase: FOB21_12385.
7. New starting compound: UDP => dUDP. dUDP + Thioredoxin disulfide + H2O <=> Thioredoxin + UDP (R02018, EC 1.17.4.1). Catalysed by ribonucleoside-diphosphate reductase alpha chain: FOB21_06320; ribonucleoside-diphosphate reductase beta chain: FOB21_06325.
8. dUDP <=> dUTP. ATP + dUDP <=> ADP + dUTP (R02331, EC 2.7.4.6). Catalysed by nucleoside-diphosphate kinase: FOB21_12385.

[De novo pyrimidine biosynthesis, glutamine (+ PRPP) => UMP (module M00051, partly present)]
1. L-Glutamine => Carbamoyl phosphate. 2 ATP + L-Glutamine + HCO3- + H2O <=> 2 ADP + Orthophosphate + L-Glutamate + Carbamoyl phosphate (R00575, EC 6.3.5.5). Catalysed by carbamoyl-phosphate synthase large subunit: carB (FOB21_05480); carbamoyl-phosphate synthase small subunit: carA (FOB21_05475).
2. Carbamoyl phosphate => N-Carbamoyl-L-aspartate. Carbamoyl phosphate + L-Aspartate <=> Orthophosphate + N-Carbamoyl-L-aspartate (R01397, EC 2.1.3.2). Catalysed by aspartate carbamoyltransferase catalytic subunit: FOB21_15760.
3. N-Carbamoyl-L-aspartate <=> (S)-Dihydroorotate. (S)-Dihydroorotate + H2O <=> N-Carbamoyl-L-aspartate (R01993, EC 3.5.2.3). Catalysed by dihydroorotase: pyrC (FOB21_14905), FOB21_15765.
4. (S)-Dihydroorotate <=> Orotate. (S)-Dihydroorotate + Quinone <=> Orotate + Hydroquinone (R01868, EC 1.3.5.2). Catalysed by dihydroorotate dehydrogenase: FOB21_15920.
5. Orotate + 5-Phospho-alpha-D-ribose 1-diphosphate <=> Orotidine 5'-phosphate. Orotidine 5'-phosphate + Diphosphate <=> Orotate + 5-Phospho-alpha-D-ribose 1-diphosphate (R01870, EC 2.4.2.10). Catalysed by orotate phosphoribosyltransferase: pyrE (FOB21_10545).
6. Orotidine 5'-phosphate => UMP. Orotidine 5'-phosphate <=> UMP + CO2 (R00965, EC 4.1.1.23). Catalysed by orotidine-5'-phosphate decarboxylase: pyrF (FOB21_03055).

[Pyrimidine deoxyribonucleotide biosynthesis, UDP => dTTP (module M00938, partly present)]
1. UDP => dUDP. Reaction R02018 (FOB21_06320, FOB21_06325), as in step 7 of module M00053.
2. dUDP <=> dUTP. Reaction R02331 (FOB21_12385), as in step 8 of module M00053.
3. dUTP => dUMP. dUTP + H2O <=> dUMP + Diphosphate (R02100, EC 3.6.1.23). Catalysed by dUTP diphosphatase: FOB21_13410.
4. dUMP => dTMP. dUMP + 5,10-Methylenetetrahydrofolate <=> Dihydrofolate + dTMP (R02101, EC 2.1.1.45). Catalysed by thymidylate synthase: thyA (FOB21_12050).
5. dTMP => dTDP. Reaction R02094. No gene is listed for this step.
6. dTDP <=> dTTP. ATP + dTDP <=> ADP + dTTP (R02093, EC 2.7.4.6). Catalysed by nucleoside-diphosphate kinase: FOB21_12385.

[Pyrimidine degradation, uracil => 3-hydroxypropanoate (module M00939, partly present)]
1. Uracil => (Z)-3-Ureidoacrylate peracid. Uracil + Reduced FMN + Oxygen <=> (Z)-3-Ureidoacrylate peracid + FMN (R09936, EC 1.14.99.46). Catalysed by pyrimidine oxygenase: rutA (FOB21_15240); flavin reductase: rutF (FOB21_15255), FOB21_00670.
2. (Z)-3-Ureidoacrylate peracid => (Z)-3-Peroxyaminoacrylate. (Z)-3-Ureidoacrylate peracid + H2O <=> (Z)-3-Peroxyaminoacrylate + Carbamate (R09947, EC 3.5.1.110). Catalysed by ureidoacrylate peracid hydrolase: rutB (FOB21_15245).
3. (Z)-3-Peroxyaminoacrylate <=> Aminoacrylate (R09982). Catalysed by aminoacrylate peracid reductase: rutC (FOB21_15250).
4. Aminoacrylate => 3-Oxopropanoate. Aminoacrylate + H2O <=> 3-Oxopropanoate + Ammonia (R09983, EC 3.5.1.-). Catalysed by aminoacrylate hydrolase: rutD (FOB21_15235).
5. 3-Oxopropanoate => 3-Hydroxypropanoate. Reaction R09289. No gene is listed for this step.

[Further reactions]
- Uracil => UMP. UMP + Diphosphate <=> Uracil + 5-Phospho-alpha-D-ribose 1-diphosphate (R00966, EC 2.4.2.9). Catalysed by uracil phosphoribosyltransferase: FOB21_06235.
- UMP => Uridine. UMP + H2O <=> Uridine + Orthophosphate (R00963, EC 3.1.3.5). Catalysed by 5'/3'-nucleotidase: surE (FOB21_15495).
- Uridine <=> Uracil. Uridine + Orthophosphate <=> Uracil + alpha-D-Ribose 1-phosphate (R01876, EC 2.4.2.2). Catalysed by purine/pyrimidine-nucleoside phosphorylase: FOB21_08320.
- dUMP => Deoxyuridine. dUMP + H2O <=> Deoxyuridine + Orthophosphate (R02102, EC 3.1.3.5). Catalysed by 5'/3'-nucleotidase: surE.
- dTMP => Thymidine. dTMP + H2O <=> Thymidine + Orthophosphate (R01569, EC 3.1.3.5). Catalysed by 5'/3'-nucleotidase: surE.
- Thymidine <=> Thymine + 2-Deoxy-D-ribose 1-phosphate. Thymidine + Orthophosphate <=> Thymine + 2-Deoxy-D-ribose 1-phosphate (R01570, EC 2.4.2.2). Catalysed by purine/pyrimidine-nucleoside phosphorylase: FOB21_08320.
- dTTP => dTMP. dTTP + H2O <=> dTMP + Diphosphate (R11323, EC 3.6.1.9, 3.6.1.-). Catalysed by nucleoside triphosphate diphosphatase: mazG (FOB21_12440); nucleoside triphosphate pyrophosphatase: FOB21_14050.
- Ureidoacrylate => Aminoacrylate + Carbamate. Ureidoacrylate + H2O <=> Aminoacrylate + Carbamate (R09980, EC 3.5.1.110). Catalysed by ureidoacrylate peracid hydrolase: rutB.
- UTP => UMP. UTP + H2O <=> UMP + Diphosphate (R00662, EC 3.6.1.9, 3.6.1.-). Catalysed by nucleoside triphosphate diphosphatase: mazG; nucleoside triphosphate pyrophosphatase: FOB21_14050.
- CTP => CMP. CTP + H2O <=> CMP + Diphosphate (R00515, EC 3.6.1.9, 3.6.1.-). Catalysed by nucleoside triphosphate diphosphatase: mazG; nucleoside triphosphate pyrophosphatase: FOB21_14050.
- Cytosine <=> Cytidine. Cytidine + Orthophosphate <=> Cytosine + alpha-D-Ribose 1-phosphate (R02296, EC 2.4.2.2). Catalysed by purine/pyrimidine-nucleoside phosphorylase: FOB21_08320.
- CMP => Cytidine. CMP + H2O <=> Cytidine + Orthophosphate (R00511, EC 3.1.3.5). Catalysed by 5'/3'-nucleotidase: surE.
- CMP <=> CDP. ATP + CMP <=> ADP + CDP (R00512, EC 2.7.4.25). Catalysed by CMP/dCMP kinase: FOB21_03075.
- dCMP => Deoxycytidine. dCMP + H2O <=> Deoxycytidine + Orthophosphate (R01664, EC 3.1.3.5). Catalysed by 5'/3'-nucleotidase: surE.
- dCMP <=> dCDP. ATP + dCMP <=> ADP + dCDP (R01665, EC 2.7.4.25). Catalysed by CMP/dCMP kinase: FOB21_03075.
- 2'-Deoxy-5-hydroxymethylcytidine-5'-diphosphate => 2'-Deoxy-5-hydroxymethylcytidine-5'-triphosphate. 2'-Deoxy-5-hydroxymethylcytidine-5'-diphosphate + ATP <=> 2'-Deoxy-5-hydroxymethylcytidine-5'-triphosphate + ADP (R00139, EC 2.7.4.6). Catalysed by nucleoside-diphosphate kinase: FOB21_12385.
- dCTP => dUTP. dCTP + H2O <=> dUTP + Ammonia (R02325, EC 3.5.4.13). Catalysed by dCTP deaminase: FOB21_06095.
- 3'-UMP => Uridine. 3'-UMP + H2O <=> Uridine + Orthophosphate (R01877, EC 3.1.3.6). Catalysed by 5'/3'-nucleotidase: surE.
- 3'-CMP => Cytidine. 3'-CMP + H2O <=> Cytidine + Orthophosphate (R02370, EC 3.1.3.6). Catalysed by 5'/3'-nucleotidase: surE.

[Modules complete in this genome]
- Pyrimidine ribonucleotide biosynthesis, UMP => UDP/UTP,CDP/CTP (M00052)
- Deoxyribonucleotide biosynthesis, ADP/GDP/CDP/UDP => dATP/dGTP/dCTP/dUTP (M00053)
